Aminosugar metabolism in Lachnospiraceae nov ERR1204061
Subsystem of AGORA2 Lachnospiraceae nov ERR1204061, a genome-scale metabolic model of Lachnospiraceae nov ERR1204061, version 2.01. It holds 11 reactions and 10 genes.
Reactions are grouped by the subsystem they have in other AGORA2 strains.

1. N-Acetylglucosamine-6-Phosphate Deacetylase (AGDC), EC 3.5.1.25
   N-acetyl-D-glucosamine 6-phosphate(2-) + H2O → Acetate + D-Glucosamine 6-phosphate  (cytoplasm)
   Genes: ERR1204061.contigs.RAST.CDS.2029

2. Glucosamine-6-Phosphate Deaminase (G6PDA), EC 3.5.99.6
   D-Glucosamine 6-phosphate + H2O → D-Fructose 6-phosphate + Ammonium  (cytoplasm)
   Genes: ERR1204061.contigs.RAST.CDS.2028

3. Glutamine-Fructose-6-Phosphate Transaminase (GF6PTA), EC 2.6.1.16
   D-Fructose 6-phosphate + L-glutamine → D-Glucosamine 6-phosphate + L-glutamate  (cytoplasm)
   Genes: ERR1204061.contigs.RAST.CDS.2056

4. Hexosaminidase (AHEXASE3), EC 3.2.1.52
   N,N-diacetylchitobiose + H2O ⇌ 2 N-acetyl-D-glucosamine  (cytoplasm)
   Genes: ERR1204061.contigs.RAST.CDS.2756

5. UDP-N-Acetylglucosamine Diphosphorylase (UAGDP), EC 2.7.7.23
   N-Acetyl-D-glucosamine 1-phosphate + H+ + UTP → Diphosphate + UDP-N-acetyl-alpha-D-glucosamine(2-)  (cytoplasm)
   Genes: ERR1204061.contigs.RAST.CDS.3283 and unknown gene

6. UDP-N-acetylglucosamine 2-epimerase (UAG2E), EC 5.1.3.14
   UDP-N-acetyl-alpha-D-glucosamine(2-) ⇌ UDP-N-acetyl-D-mannosamine  (cytoplasm)
   Genes: ERR1204061.contigs.RAST.CDS.2320

7. beta-1,4-N-acetylmannosaminyltransferase (UACMAMAT), EC 2.4.1.187
   UDP-N-acetyl-D-mannosamine + Undecaprenyl diphospho N-acetyl-glucosamine ⇌ N-Acetyl-beta-D-mannosaminyl-1,4-N-acetyl-D- glucosaminyldiphosphoundecaprenol + H+ + UDP  (cytoplasm)

8. UDP-N-acetyl-D-glucosamine 2-epimerase (Hydrolysis) (UAG2EMA), EC 3.2.1.183, 5.1.3.14, 5.1.3.7
   H2O + UDP-N-acetyl-alpha-D-glucosamine(2-) ⇌ N-acetyl-D-mannosamine + H+ + UDP  (cytoplasm)
   Genes: ERR1204061.contigs.RAST.CDS.2320

9. UDP-N-Acetylglucosamine 4-Epimerase (UAG4E), EC 5.1.3.7
   UDP-N-acetyl-alpha-D-glucosamine(2-) ⇌ UDP-N-acetyl-D-galactosamine(2-)  (cytoplasm)
   Genes: ERR1204061.contigs.RAST.CDS.3414

10. UDP-N-acetylglucosamine 1-carboxyvinyltransferase (EC 2.5.1.7) (UAGCVT_r)
   Phosphoenolpyruvate + UDP-N-acetyl-alpha-D-glucosamine(2-) ⇌ phosphate + UDP-N-acetyl-3-O-(1-carboxyvinyl)-D-glucosamine  (cytoplasm)
   Genes: ERR1204061.contigs.RAST.CDS.412 or ERR1204061.contigs.RAST.CDS.1989

11. UDPgalactopyranose mutase (UDPGALM), EC 5.4.99.9
   UDP-D-galactose(2-) → UDP-D-galacto-1,4-furanose  (cytoplasm)
   Genes: ERR1204061.contigs.RAST.CDS.1065